Organism: Capsicum annuum
Source: MapMan bin assignment (PLAZA 5.0)

Genes assigned to this bin (1):
- CAN.G61.32

MapMan bin: Cell cycle organisation > organellar DNA replication > RNA primer removal > plastidial RNA exonuclease
Identifier: 13.5.6.1
Parent bin: Cell cycle organisation > organellar DNA replication > RNA primer removal
